Protoheme biosynthesis in Halomonas shengliensis

Class: Porphyrin-containing compound metabolism. Proteins placed by automatic annotation (unreviewed entries).

Sub-pathway: protoheme from protoporphyrin-IX
Step 1 of 1: protoporphyrin ferrochelatase (EC 4.98.1.1); coproporphyrin ferrochelatase (EC 4.99.1.9). Genes: hemH (SAMN04487957_10443, A0A1H0H756)
  heme b + 2 H(+) = protoporphyrin IX + Fe(2+) [RHEA:22584]
  Fe-coproporphyrin III + 2 H(+) = coproporphyrin III + Fe(2+) [RHEA:49572]

Not placed at a step:
Other members. Genes: SAMN04487957_106134 (A0A1H0JJM9)
